A KEGG organism pathway
Organism: Agrobacterium rubi (Prokaryotes > Bacteria > Alphaproteobacteria > Agrobacterium)
Derived from the reference map by orthology, which does not show that the pathway is active here.

[Reaction sequence 1]
1) Phosphoenolpyruvate + D-Erythrose 4-phosphate => 2-Dehydro-3-deoxy-D-arabino-heptonate 7-phosphate. Phosphoenolpyruvate + D-Erythrose 4-phosphate + H2O <=> 2-Dehydro-3-deoxy-D-arabino-heptonate 7-phosphate + Orthophosphate (R01826, EC 2.5.1.54). Catalysed by 3-deoxy-7-phosphoheptulonate synthase: G6M88_01410.
2) 2-Dehydro-3-deoxy-D-arabino-heptonate 7-phosphate => 3-Dehydroquinate. 2-Dehydro-3-deoxy-D-arabino-heptonate 7-phosphate <=> 3-Dehydroquinate + Orthophosphate (R03083, EC 4.2.3.4). Catalysed by 3-dehydroquinate synthase: G6M88_21335.
3) 3-Dehydroquinate <=> 3-Dehydroshikimate. 3-Dehydroquinate <=> 3-Dehydroshikimate + H2O (R03084, EC 4.2.1.10). Catalysed by 3-dehydroquinate dehydratase II: aroQ (G6M88_01260), G6M88_19480.
4) 3-Dehydroshikimate <=> Shikimate. Shikimate + NADP+ <=> 3-Dehydroshikimate + NADPH + H+ (R02413, EC 1.1.1.25). Catalysed by shikimate dehydrogenase: G6M88_07550.
5) Shikimate => Shikimate 3-phosphate. ATP + Shikimate <=> ADP + Shikimate 3-phosphate (R02412, EC 2.7.1.71). Catalysed by shikimate kinase: G6M88_21330.
6) Shikimate 3-phosphate <=> 5-O-(1-Carboxyvinyl)-3-phosphoshikimate. Phosphoenolpyruvate + Shikimate 3-phosphate <=> Orthophosphate + 5-O-(1-Carboxyvinyl)-3-phosphoshikimate (R03460, EC 2.5.1.19). Catalysed by 3-phosphoshikimate 1-carboxyvinyltransferase: aroA (G6M88_10720).
7) 5-O-(1-Carboxyvinyl)-3-phosphoshikimate => Chorismate. 5-O-(1-Carboxyvinyl)-3-phosphoshikimate <=> Chorismate + Orthophosphate (R01714, EC 4.2.3.5). Catalysed by chorismate synthase: aroC (G6M88_10900).

[Reaction sequence 2]
1) Chorismate => Anthranilate. Chorismate + Ammonia <=> Anthranilate + Pyruvate + H2O (R00985, EC 4.1.3.27). Catalysed by anthranilate synthase: G6M88_03940. Alternatively: Chorismate + L-Glutamine <=> Anthranilate + Pyruvate + L-Glutamate (R00986, EC 4.1.3.27). Catalysed by anthranilate synthase: G6M88_03940.
2) Anthranilate <=> N-(5-Phospho-D-ribosyl)anthranilate. N-(5-Phospho-D-ribosyl)anthranilate + Diphosphate <=> Anthranilate + 5-Phospho-alpha-D-ribose 1-diphosphate (R01073, EC 2.4.2.18). Catalysed by anthranilate phosphoribosyltransferase: trpD (G6M88_00120).
3) N-(5-Phospho-D-ribosyl)anthranilate <=> 1-(2-Carboxyphenylamino)-1-deoxy-D-ribulose 5-phosphate (R03509, EC 5.3.1.24). Catalysed by phosphoribosylanthranilate isomerase: G6M88_07620.
4) 1-(2-Carboxyphenylamino)-1-deoxy-D-ribulose 5-phosphate <=> Indoleglycerol phosphate. 1-(2-Carboxyphenylamino)-1-deoxy-D-ribulose 5-phosphate <=> Indoleglycerol phosphate + CO2 + H2O (R03508, EC 4.1.1.48). Catalysed by indole-3-glycerol phosphate synthase: trpC (G6M88_00115).
5) Indoleglycerol phosphate <=> L-Tryptophan. L-Serine + Indoleglycerol phosphate <=> L-Tryptophan + D-Glyceraldehyde 3-phosphate + H2O (R02722, EC 4.2.1.20). Catalysed by tryptophan synthase alpha chain: G6M88_07630; tryptophan synthase beta chain: trpB (G6M88_07625).

[Reaction sequence 3]
1) Chorismate <=> Prephenate (R01715, EC 5.4.99.5). Catalysed by chorismate mutase: G6M88_07160.
2) Prephenate => Phenylpyruvate. Prephenate <=> Phenylpyruvate + H2O + CO2 (R01373, EC 4.2.1.51, 4.2.1.91). Catalysed by cyclohexadienyl dehydratase: G6M88_09710; prephenate dehydratase: G6M88_07880.
3) Phenylpyruvate <=> L-Phenylalanine. L-Phenylalanine + 2-Oxoglutarate <=> Phenylpyruvate + L-Glutamate (R00694, EC 2.6.1.1, 2.6.1.9). Catalysed by aspartate aminotransferase: G6M88_03560; histidinol-phosphate aminotransferase: G6M88_12415, G6M88_18195.

[Further reactions]
Prephenate <=> 3-(4-Hydroxyphenyl)pyruvate. Prephenate + NAD+ <=> 3-(4-Hydroxyphenyl)pyruvate + CO2 + NADH + H+ (R01728, EC 1.3.1.12). Catalysed by cyclohexadieny/prephenate dehydrogenase: G6M88_18190.
3-(4-Hydroxyphenyl)pyruvate <=> L-Tyrosine. L-Tyrosine + 2-Oxoglutarate <=> 3-(4-Hydroxyphenyl)pyruvate + L-Glutamate (R00734, EC 2.6.1.1, 2.6.1.9). Catalysed by aspartate aminotransferase: G6M88_03560; histidinol-phosphate aminotransferase: G6M88_12415, G6M88_18195.
L-Arogenate => L-Tyrosine. L-Arogenate + NAD+ <=> L-Tyrosine + CO2 + NADH + H+ (R00732, EC 1.3.1.43). Catalysed by cyclohexadieny/prephenate dehydrogenase: G6M88_18190.
L-Arogenate => L-Phenylalanine. L-Arogenate <=> L-Phenylalanine + H2O + CO2 (R00691, EC 4.2.1.51, 4.2.1.91). Catalysed by cyclohexadienyl dehydratase: G6M88_09710; prephenate dehydratase: G6M88_07880.
3-Dehydroshikimate => 3,4-Dihydroxybenzoate. 3-Dehydroshikimate <=> 3,4-Dihydroxybenzoate + H2O (R01627, EC 4.2.1.118). Catalysed by 3-dehydroshikimate dehydratase: G6M88_16395.
Shikimate <=> 3-Dehydroshikimate. Shikimate + PQQ <=> 3-Dehydroshikimate + PQQH2 (R02415, EC 1.1.5.8). Catalysed by quinate dehydrogenase (quinone): G6M88_12885.
Shikimate <=> 3-Dehydroshikimate. Shikimate + NAD+ <=> 3-Dehydroshikimate + NADH + H+ (R06847, EC 1.1.1.24). Catalysed by quinate/shikimate dehydrogenase (NAD+): G6M88_16385.
Indoleglycerol phosphate <=> Indole. Indoleglycerol phosphate <=> Indole + D-Glyceraldehyde 3-phosphate (R02340, EC 4.2.1.20). Catalysed by tryptophan synthase alpha chain: G6M88_07630; tryptophan synthase beta chain: trpB.
Indole => L-Tryptophan. L-Serine + Indole <=> L-Tryptophan + H2O (R00674, EC 4.2.1.20). Catalysed by tryptophan synthase alpha chain: G6M88_07630; tryptophan synthase beta chain: trpB.
Quinate <=> 3-Dehydroquinate. Quinate + NAD+ <=> 3-Dehydroquinate + NADH + H+ (R01872, EC 1.1.1.24). Catalysed by quinate/shikimate dehydrogenase (NAD+): G6M88_16385.
Quinate <=> 3-Dehydroquinate. Quinate + PQQ <=> PQQH2 + 3-Dehydroquinate (R01873, EC 1.1.5.8). Catalysed by quinate dehydrogenase (quinone): G6M88_12885.

Name of this pathway: Phenylalanine, tyrosine and tryptophan biosynthesis - Agrobacterium rubi
KEGG pathway arui00400
Class: Metabolism > Amino acid metabolism

[Modules complete in this genome]
Shikimate pathway, phosphoenolpyruvate + erythrose-4P => chorismate (M00022)
Tryptophan biosynthesis, chorismate => tryptophan (M00023)
